Organism: Mus musculus (translated from human by orthology)
Evidence: text mining, prediction, high-throughput screens or automatic expansion of pathway diagrams; not curated as such by hand

Text-mined or predicted regulation:
Transcription factors without a cited paper, each regulates transcription of [this gene product]: Cebpa, Ctcf, E2f1, Egr1, Fos, Foxa1, Stat1, Tfap2c [PAZAR, DoRothEA confidence D]; Tead2 [ReMap, DoRothEA confidence D]

Target: Ppp1r42
Identifier: Q8R1Z4
Protein name: Protein phosphatase 1 regulatory subunit 42